NTSR2
Organism: Bos taurus

Ligands in cell-cell communication lists:
NTS (Neurotensin/neuromedin N): listed by ConnectomeDB2025; inferred from the human pair; PMID 11801734, 9851594